L-threonine biosynthesis in Campylobacter novaezeelandiae

Class: Amino-acid biosynthesis. Proteins placed by automatic annotation (unreviewed entries).

Sub-pathway: L-threonine from L-aspartate
Step 1 of 5: aspartate kinase (EC 2.7.2.4). Genes: DU473_07190 (A0A4Q9JUL2)
  L-aspartate + ATP = 4-phospho-L-aspartate + ADP [RHEA:23776]
Step 2 of 5: aspartate-semialdehyde dehydrogenase (EC 1.2.1.11). Genes: asd (DU473_00295, A0A4Q9JVT0)
  L-aspartate 4-semialdehyde + phosphate + NADP(+) = 4-phospho-L-aspartate + NADPH + H(+) [RHEA:24284]
Step 3 of 5: homoserine dehydrogenase (EC 1.1.1.3). Genes: DU473_01205 (A0A4Q9JWW5)
  L-homoserine + NADP(+) = L-aspartate 4-semialdehyde + NADPH + H(+) [RHEA:15761]
Step 4 of 5: homoserine kinase (EC 2.7.1.39). Genes: thrB (DU473_07720, A0A4V2JQC4)
  L-homoserine + ATP = O-phospho-L-homoserine + ADP + H(+) [RHEA:13985]
Step 5 of 5: threonine synthase (EC 4.2.3.1). Genes: DU473_03850 (A0A4Q9JU90)
  O-phospho-L-homoserine + H2O = L-threonine + phosphate [RHEA:10840]
